Vesicle trafficking > endocytic trafficking
Brassica rapa, MapMan bin assignment (PLAZA 5.0)

Identifier: 22.4
Parent bin: Vesicle trafficking
Child terms with annotated genes: Vesicle trafficking > endocytic trafficking > ESCRT-mediated sorting (62); Vesicle trafficking > endocytic trafficking > Retromer-mediated protein recycling (17); Vesicle trafficking > endocytic trafficking > ubiquitylated cargo adaptation (28); Vesicle trafficking > endocytic trafficking > endocytic recycling (3); Vesicle trafficking > endocytic trafficking > clathrin-independent machinery (4)

Vesicle trafficking > endocytic trafficking > ESCRT-mediated sorting (62):
- BraA01t00280Z
- BraA01t00370Z
- BraA01t00567Z
- BraA01t00810Z
- BraA01t00832Z
- BraA01t01049Z
- BraA01t01150Z
- BraA01t01230Z
- BraA01t01511Z
- BraA01t01755Z
- BraA01t01775Z
- BraA01t03908Z
- BraA02t05195Z
- BraA02t05701Z
- BraA02t06880Z
- BraA02t08025Z
- BraA03t09558Z
- BraA03t09917Z
- BraA03t10407Z
- BraA03t11863Z
- BraA03t12830Z
- BraA03t12916Z
- BraA03t13588Z
- BraA03t13612Z
- BraA03t14314Z
- BraA03t14772Z
- BraA03t14938Z
- BraA04t16331Z
- BraA05t19876Z
- BraA05t20809Z
- BraA05t22215Z
- BraA06t23406Z
- BraA06t23429Z
- BraA06t23737Z
- BraA06t24038Z
- BraA06t25999Z
- BraA06t27581Z
- BraA07t27889Z
- BraA07t27904Z
- BraA07t29037Z
- BraA07t29546Z
- BraA07t29826Z
- BraA07t30637Z
- BraA07t31455Z
- BraA07t32052Z
- BraA08t32849Z
- BraA08t33462Z
- BraA08t33491Z
- BraA08t33634Z
- BraA08t34128Z
- BraA08t34341Z
- BraA08t34886Z
- BraA08t35158Z
- BraA09t36907Z
- BraA09t37723Z
- BraA09t38152Z
- BraA09t41661Z
- BraA09t41663Z
- BraA10t42514Z
- BraA10t43883Z
- BraA10t44845Z
- BraA10t45165Z

Vesicle trafficking > endocytic trafficking > Retromer-mediated protein recycling (17):
BraA07t31675Z, BraA02t06165Z, BraA01t01855Z, BraA06t26742Z, BraA02t07064Z, BraA10t43641Z, BraA01t02830Z, BraA07t28112Z, BraA03t09667Z, BraA06t25670Z, BraA10t45066Z, BraA09t36127Z, BraA06t25064Z, BraA10t44937Z, BraA09t39896Z, BraA06t23646Z, BraA10t43188Z

Vesicle trafficking > endocytic trafficking > ubiquitylated cargo adaptation (28):
- BraA06t27224Z
- BraA07t30459Z
- BraA07t29255Z
- BraA06t24840Z
- BraA02t09213Z
- BraA03t10131Z
- BraA05t19733Z
- BraA09t42041Z
- BraA03t14059Z
- BraA10t42753Z
- BraA07t31782Z
- BraA08t35516Z
- BraA10t42754Z
- BraA01t02050Z
- BraA10t44294Z
- BraA01t04330Z
- BraA09t37945Z
- BraA08t33744Z
- BraA03t09399Z
- BraA08t32470Z
- BraA01t02051Z
- BraA06t24294Z
- BraA03t15199Z
- BraA01t00527Z
- BraA06t23946Z
- BraA06t25975Z
- BraA09t41528Z
- BraA06t23624Z

Vesicle trafficking > endocytic trafficking > endocytic recycling (3):
BraA05t21739Z, BraA01t03536Z, BraA09t38232Z

Vesicle trafficking > endocytic trafficking > clathrin-independent machinery (4):
- BraA07t31817Z
- BraA06t26101Z
- BraA02t09282Z
- BraA02t08947Z
